Integrated stress response (ISR) signaling pathway - Marinobacter flavimaris
KEGG pathway mfli04156
Organism: Marinobacter flavimaris (Prokaryotes > Bacteria > other Gammaproteobacteria > Marinobacter)
Derived from the reference map by orthology, which does not show that the pathway is active here.
Only part of this genome's gene assignments is listed here.
Class: Cellular Processes > Cell growth and death

Genes
  dnaK (ACGK9W_13565): molecular chaperone DnaK [K04043]
  groL (ACGK9W_09425): chaperonin GroEL [K04077; EC 5.6.1.7]
  htpG (ACGK9W_04530): molecular chaperone HtpG [K04079]
  ACGK9W_16070: gamma-glutamylcyclotransferase [K07232; EC 4.3.2.7]
